Organism: Pengzhenrongella sicca LRZ-2, genome GCF_017569225.1 (Actinomycetota); 3 of 6 orthologous groups of one pathway present.

- PpsA, Phosphoenolpyruvate synthase/pyruvate phosphate dikinase (COG0574; EC 2.7.9.1;EC 2.7.9.2): J4E96_RS12915 (WP_227422507.1, 902 aa), J4E96_RS12975 (WP_227422519.1, 903 aa), J4E96_RS14210 (WP_227422739.1, 882 aa), J4E96_RS14230 (WP_227422743.1, 740 aa)
  pyruvate + phosphate + ATP = phosphoenolpyruvate + AMP + diphosphate + H(+); pyruvate + ATP + H2O = phosphoenolpyruvate + AMP + phosphate + 2 H(+)
- PckG, Phosphoenolpyruvate carboxykinase, GTP-dependent (COG1274; EC 4.1.1.32): J4E96_RS00790 (WP_227423926.1, 635 aa)
  oxaloacetate + GTP = phosphoenolpyruvate + GDP + CO2
- SuhB, Archaeal fructose-1,6-bisphosphatase (COG0483; EC 3.1.3.11): J4E96_RS04670 (WP_227424623.1, 271 aa), J4E96_RS13285 (WP_227425761.1, 264 aa)
  beta-D-fructose 1,6-bisphosphate + H2O = beta-D-fructose 6-phosphate + phosphate
Not found in this genome: PckA (COG1866), Fbp (COG0158), FbpC (COG3855)

Pathway or system: Gluconeogenesis.
